1851429.3 (emmamglass/ProbioticsAndWomensHealth): Vitamin B6 metabolism
Organism: Christensenella intestinihominis
9 reactions and 6 genes.
The model file names no subsystems; reactions are grouped by the subsystem or pathway that their identifiers have in BiGG, VMH, KEGG or MetaCyc, so a group may be only a fragment of its pathway.
Identifiers like cmiu:B1H56_12465 are KEGG genes, often of other species, which seem to stand in for this genome's matching genes.

1. O-Phospho-4-hydroxy-L-threonine:2-oxoglutarate aminotransferase, EC 2.6.1.52
   4-(Phosphonooxy)-threonine + 2-Oxoglutarate ⇌ 2-Oxo-3-hydroxy-4-phosphobutanoate + L-Glutamate  (cytosol)
   Genes: cmiu:B1H56_12465

2. NAD-dependent threonine 4-phosphate dehydrogenase, EC 1.1.1.262
   NAD + 4-(Phosphonooxy)-threonine ⇌ 2-Amino-3-oxo-4-phosphonooxybutyrate + NADH + H+  (cytosol)
   Genes: rhj:HZY79_12550

3. rxn05116
   H+ + 2-Amino-3-oxo-4-phosphonooxybutyrate → 3-Amino-2-oxopropyl phosphate + CO2  (cytosol)
   Genes: rhj:HZY79_12550

4. PYRIDOXINE-4-DEHYDROGENASE-RXN, EC 1.1.1.65
   Pyridoxol + NADP ⇌ Pyridoxal + NADPH + H+  (cytosol)
   Genes: rru:Rru_A1059

5. O-Phospho-4-hydroxy-L-threonine phospho-lyase (adding water), EC 4.2.3.1
   H2O + 4-(Phosphonooxy)-threonine → 4-Hydroxy-L-threonine + Phosphate  (cytosol)
   Genes: tsl:A3L11_05310 or cmiu:B1H56_08020

6. 1.4.3.5 (Plastidal)
   Pyridoxine phosphate + O2 → Pyridoxal phosphate + H2O2  (cytosol)
   Genes: aui:APT62_02020

7. 1.4.3.5 (Plastidal)
   Pyridoxamine phosphate + H2O + O2 → NH3 + Pyridoxal phosphate + H2O2  (cytosol)
   Genes: aui:APT62_02020

8. Pyridoxine:oxygen oxidoreductase (deaminating), EC 1.1.3.12, 1.4.3.5
   O2 + Pyridoxol → H2O2 + Pyridoxal  (cytosol)
   Genes: aui:APT62_02020

9. Pyridoxamine:oxygen oxidoreductase (deaminating), EC 1.4.3.5
   PM + H2O + O2 → NH3 + H2O2 + Pyridoxal  (cytosol)
   Genes: aui:APT62_02020

Genes: cmiu:B1H56_12465, rhj:HZY79_12550, rru:Rru_A1059, tsl:A3L11_05310, cmiu:B1H56_08020, aui:APT62_02020